DTTP biosynthesis in Upupa epops

Class: Pyrimidine metabolism. Proteins placed by automatic annotation (unreviewed entries).

Member: thymidylate synthase (EC 2.1.1.45). Genes: Tyms (UPUEPO_R09731, A0A7K6AKC7)
  dUMP + (6R)-5,10-methylene-5,6,7,8-tetrahydrofolate = 7,8-dihydrofolate + dTMP [RHEA:12104]
